Pathway: Carotenoid biosynthesis - Mycobacterium sp. MCS
KEGG pathway mmc00906
Organism: Mycobacterium sp. MCS (Prokaryotes > Bacteria > Actinomycetota > Mycobacterium)
The steps and any description are KEGG's general ones. This genome's genes are matched to them by orthology.
Class: Metabolism > Metabolism of terpenoids and polyketides

[Lycopene biosynthesis, geranylgeranyl-PP => lycopene (module M00097, complete in this genome)]
1. Geranylgeranyl diphosphate => Prephytoene diphosphate. 2 Geranylgeranyl diphosphate <=> Diphosphate + Prephytoene diphosphate (R02065, EC 2.5.1.32). Catalysed by 15-cis-phytoene synthase: Mmcs_5076.
2. Prephytoene diphosphate => 15-cis-Phytoene. Prephytoene diphosphate <=> Diphosphate + 15-cis-Phytoene (R04218, EC 2.5.1.32). Catalysed by 15-cis-phytoene synthase: Mmcs_5076.
3. 15-cis-Phytoene => 15,9'-dicis-Phytofluene. Reaction R09653. No gene is listed for this step.
4. 15,9'-dicis-Phytofluene => 9,15,9'-tricis-zeta-Carotene. Reaction R09654. No gene is listed for this step.
5. 9,15,9'-tricis-zeta-Carotene => 9,9'-dicis-zeta-Carotene. Reaction R09655. No gene is listed for this step.
6. 9,9'-dicis-zeta-Carotene => 7,9,9'-tricis-Neurosporene. Reaction R09656. No gene is listed for this step.
7. 7,9,9'-tricis-Neurosporene => 7,9,7',9'-tetracis-Lycopene. Reaction R09658. No gene is listed for this step.
8. 7,9,7',9'-tetracis-Lycopene => Lycopene. Reaction R07512. No gene is listed for this step.
9. From the product of step 2: 15-cis-Phytoene => all-trans-Phytofluene. 15-cis-Phytoene + Acceptor <=> all-trans-Phytofluene + Reduced acceptor (R09692, EC 1.3.99.28, 1.3.99.29, 1.3.99.31). Catalysed by phytoene desaturase: Mmcs_5075.
10. all-trans-Phytofluene => all-trans-zeta-Carotene. all-trans-Phytofluene + Acceptor <=> all-trans-zeta-Carotene + Reduced acceptor (R04787, EC 1.3.99.28, 1.3.99.29, 1.3.99.31). Catalysed by phytoene desaturase: Mmcs_5075.
11. all-trans-zeta-Carotene => all-trans-Neurosporene. all-trans-zeta-Carotene + Reduced acceptor + Oxygen <=> all-trans-Neurosporene + 2 H2O + Acceptor (R04798, EC 1.3.99.26, 1.3.99.28, 1.3.99.31). Catalysed by phytoene desaturase: Mmcs_5075.
12. all-trans-Neurosporene => Lycopene. all-trans-Neurosporene + Reduced acceptor + Oxygen <=> Lycopene + Acceptor + 2 H2O (R04800, EC 1.3.99.26, 1.3.99.31). Catalysed by phytoene desaturase: Mmcs_5075.

[Further reactions]
* Prephytoene diphosphate => 15-cis-Phytoene. Prephytoene diphosphate <=> all-trans-Phytoene + Diphosphate (R07270, EC 2.5.1.32). Catalysed by 15-cis-phytoene synthase: Mmcs_5076.
* gamma-Carotene => Chlorobactene. gamma-Carotene + 2 Acceptor <=> Chlorobactene + 2 Reduced acceptor (R07541, EC 1.3.99.39). Catalysed by carotenoid phi-ring synthase / carotenoid chi-ring synthase: Mmcs_5080.
* beta-Carotene => beta-Isorenieratene. beta-Carotene + 2 Acceptor <=> beta-Isorenieratene + 2 Reduced acceptor (R07857, EC 1.3.99.39). Catalysed by carotenoid phi-ring synthase / carotenoid chi-ring synthase: Mmcs_5080.
* beta-Isorenieratene => Isorenieratene. beta-Isorenieratene + 2 Acceptor <=> Isorenieratene + 2 Reduced acceptor (R07858, EC 1.3.99.39). Catalysed by carotenoid phi-ring synthase / carotenoid chi-ring synthase: Mmcs_5080.

[Modules complete in this genome]
* Lycopene biosynthesis, geranylgeranyl-PP => lycopene (M00097)
